# F511_22978 targets

Organism: Dorcoceras hygrometricum
Source: PlantRegMap
Method: promoter motif matches that lie in conserved elements or pass the FunTFBS conservation filter

Targets with a functional binding site (FunTFBS) (3):
F511_03107, F511_28591, F511_36774

Targets with a motif in a conserved element (40):
F511_01344, F511_01817, F511_01818, F511_02489, F511_03015, F511_03590, F511_06008, F511_06674, F511_07329, F511_07548, F511_11607, F511_13014, F511_13494, F511_14313, F511_15641, F511_15961, F511_18237, F511_21805, F511_21955, F511_21972, F511_22701, F511_24876, F511_26407, F511_27042, F511_27092,
F511_27467, F511_27511, F511_28216, F511_28371, F511_28467, F511_28549, F511_29858, F511_31840, F511_32769, F511_37917, F511_39124, F511_39585, F511_39855, F511_40091, F511_42167
